Organism: Escherichia coli APEC O1. Proteins placed by automatic annotation (unreviewed entries).

Sub-pathway: agmatine from L-arginine
Step 1 of 1: arginine decarboxylase (EC 4.1.1.19). Genes: speA (APECO1_3590, A0A0H2Z2Q2)
  L-arginine + H(+) = agmatine + CO2 [RHEA:17641]

Pathway: agmatine biosynthesis (amine and polyamine biosynthesis) in Escherichia coli APEC O1.
